MapMan bin: Cell cycle organisation > mitosis and meiosis > sister chromatid separation > spindle assembly checkpoint machinery > checkpoint protein (TANMEI)
Species: Chenopodium quinoa
Database: MapMan bin assignment (PLAZA 5.0)
Identifier: 13.3.4.5.7
Parent bin: Cell cycle organisation > mitosis and meiosis > sister chromatid separation > spindle assembly checkpoint machinery

Genes assigned to this bin (2):
- LOC110724704 (protein DECREASED SIZE EXCLUSION LIMIT 1-like)
- LOC110709860 (protein DECREASED SIZE EXCLUSION LIMIT 1-like)
